A KEGG organism pathway
Organism: Streptococcus cristatus (Prokaryotes > Bacteria > Bacilli > Streptococcus)
Projected from a reference pathway through KEGG orthologs, so not all of it need apply to this organism.

Reactions
  1-Acyl-sn-glycerol 3-phosphate => Phosphatidate. Phosphatidate + CoA <=> 1-Acyl-sn-glycerol 3-phosphate + Acyl-CoA (R02241, EC 2.3.1.51). Catalysed by 1-acyl-sn-glycerol-3-phosphate acyltransferase: I872_06815.
  Glycerol => sn-Glycerol 3-phosphate. ATP + Glycerol <=> ADP + sn-Glycerol 3-phosphate (R00847, EC 2.7.1.30). Catalysed by glycerol kinase: glpK (I872_03445).
  Acyl phosphate + sn-Glycerol 3-phosphate => 1-Acyl-sn-glycerol 3-phosphate. Acyl phosphate + sn-Glycerol 3-phosphate <=> 1-Acyl-sn-glycerol 3-phosphate + Orthophosphate (R12241, EC 2.3.1.275). Catalysed by acyl phosphate:glycerol-3-phosphate acyltransferase: I872_02640.
  1,2-Diacyl-sn-glycerol => Phosphatidate. ATP + 1,2-Diacyl-sn-glycerol <=> ADP + Phosphatidate (R02240, EC 2.7.1.107). Catalysed by diacylglycerol kinase (ATP): I872_02035.
  Diglucosyldiacylglycerol => Glycerophosphoglycoglycerolipid. Phosphatidylglycerol + Diglucosyldiacylglycerol <=> 1,2-Diacyl-sn-glycerol + Glycerophosphoglycoglycerolipid (R05081, EC 2.7.8.20). Catalysed by lipoteichoic acid synthase: I872_02045.
  1,2-Diacyl-sn-glycerol => 1,2-Diacyl-3-alpha-D-glucosyl-sn-glycerol. UDP-glucose + 1,2-Diacyl-sn-glycerol <=> UDP + 1,2-Diacyl-3-alpha-D-glucosyl-sn-glycerol (R10850, EC 2.4.1.337). Catalysed by 1,2-diacylglycerol 3-alpha-glucosyltransferase: I872_06765.
  1,2-Diacyl-3-alpha-D-glucosyl-sn-glycerol => alpha-Kojibiosyldiacylglycerol. UDP-glucose + 1,2-Diacyl-3-alpha-D-glucosyl-sn-glycerol <=> UDP + alpha-Kojibiosyldiacylglycerol (R05164, EC 2.4.1.208). Catalysed by 1,2-diacylglycerol-3-alpha-glucose alpha-1,2-glucosyltransferase: I872_06770.
  alpha-Kojibiosyldiacylglycerol => Glycerophosphoglycoglycerolipid. Phosphatidylglycerol + alpha-Kojibiosyldiacylglycerol <=> 1,2-Diacyl-sn-glycerol + Glycerophosphoglycoglycerolipid (R10849, EC 2.7.8.20). Catalysed by lipoteichoic acid synthase: I872_02045.
  D-Glycerate => 2-Phospho-D-glycerate. D-Glycerate + ATP <=> 2-Phospho-D-glycerate + ADP (R08572, EC 2.7.1.165). Catalysed by glycerate 2-kinase: I872_02860.
  Acyl-[acyl-carrier protein] => Acyl phosphate. Acyl-[acyl-carrier protein] + Orthophosphate <=> Acyl phosphate + Acyl-carrier protein (R12240, EC 2.3.1.274). Catalysed by phosphate acyltransferase: I872_00105.

The pathway described above: Glycerolipid metabolism - Streptococcus cristatus
KEGG pathway soi00561
Class: Metabolism > Lipid metabolism
